Pyruvate metabolism in Bacteroides salyersiae CL02T12C01
Subsystem of AGORA2 Bacteroides salyersiae CL02T12C01, a genome-scale metabolic model of Bacteroides salyersiae CL02T12C01, version 2.01. It holds 19 reactions and 29 genes.

1. acetate kinase, EC 2.7.2.1
   Acetate + ATP ⇌ Acetyl phosphate + ADP  (cytosol)
   Genes: RB604_RS06355 or HMPREF1071_RS05805
   MetaNetX MNXR390

2. phosphotransacetylase, EC 2.3.1.8
   Acetyl-CoA + phosphate ⇌ Acetyl phosphate + CoA  (cytosol)
   Genes: pta or HMPREF1071_RS05810
   MetaNetX MNXR4502

3. (R)-Acetoin racemase
   (R)-Acetoin ⇌ (S)-Acetoin  (cytosol)
   Genes: rpe or HMPREF1071_RS20425

4. alcohol dehydrogenase (glycerol), EC 1.1.1.1
   D-Glyceraldehyde + H+ + NADH ⇌ Glycerol + NAD+  (cytosol)
   Genes: RB604_RS12865 or HMPREF1071_RS21050
   MetaNetX MNXR68334

5. alcohol dehydrogenase (butanol), EC 1.1.1.-
   butanol + NAD+ ⇌ Butanal + H+ + NADH  (cytosol)
   Genes: (WP_005930657.1 or HMPREF1071_RS19155 or HMPREF1071_RS18095) and unknown gene
   MetaNetX MNXR15352

6. S lactate acetaldehyde lyase formate forming
   L-lactate → Acetaldehyde + Formate  (cytosol)
   Genes: HMPREF1071_RS07765

7. Lactaldehyde reductase (glycolaldehyde)
   glycolaldehyde + H+ + NADH ⇌ 1,2-Ethanediol + NAD+  (cytosol)
   Genes: HMPREF1071_RS04620 or fucO or HMPREF1071_RS04625 or HMPREF1071_RS07035
   MetaNetX MNXR14888

8. Malic Enzyme (NADP), EC 1.1.1.40
   L-malate + NADP+ → CO2 + NADPH + Pyruvate  (cytosol)
   Genes: HMPREF1071_RS21680
   Rhea 18256; KEGG R00216; MetaNetX MNXR101443

9. 2-Hydroxyethylenedicarboxylate carboxy-lyase (pyruvate-forming)
   CO2 + Pyruvate ⇌ enol-Oxaloacetate + H+  (cytosol)
   Genes: aspD

10. D-Lactate Dehydrogenase, EC 1.1.1.28
   D-lactate + NAD+ ⇌ H+ + NADH + Pyruvate  (cytosol)
   Genes: HMPREF1071_RS17800 or HMPREF1071_RS17800
   Rhea 16372; KEGG R00704; MetaNetX MNXR101037

11. pyruvate formate lyase, EC 2.3.1.54
   CoA + Pyruvate → Acetyl-CoA + Formate  (cytosol)
   Genes: HMPREF1071_RS11380 or HMPREF1071_RS11375
   MetaNetX MNXR4175

12. Acetyl-CoA:carbon-dioxide ligase (ADP-forming), EC 6.4.1.2
   Acetyl-CoA + Carboxybiotin-carboxyl-carrier protein → Holocarboxylase (biotin covalent bound to Lys residue of apoC) + Malonyl-CoA  (cytosol)
   Genes: HMPREF1071_RS21765 and HMPREF1071_RS21765
   MetaNetX MNXR48676

13. Pyruvate-flavodoxin oxidoreductase (EC 1.2.7.-), EC 1.2.7.1
   Acetyl-CoA + CO2 + Reduced ferredoxin ⇌ CoA + Oxidized ferredoxin + H+ + Pyruvate  (cytosol)
   Genes: HMPREF1071_RS16920
   MetaNetX MNXR84837

14. Methylglyoxal Synthase, EC 4.2.3.3
   Dihydroxyacetone phosphate → methylglyoxal + phosphate  (cytosol)
   Genes: RB604_RS00040 or HMPREF1071_RS20585
   Rhea 17940; KEGG R01016; MetaNetX MNXR101551

15. Lactoylglutathione Lyase, EC 4.4.1.5
   Reduced glutathione + methylglyoxal → (R)-S-lactoylglutathionate(1-)  (cytosol)
   Genes: RB604_RS18625 or HMPREF1071_RS17775
   Rhea 19072; KEGG R02530; MetaNetX MNXR100355

16. Hydroxyacylglutathione Hydrolase, EC 3.1.2.6
   H2O + (R)-S-lactoylglutathionate(1-) → Reduced glutathione + H+ + D-lactate  (cytosol)
   Genes: HMPREF1071_RS01625
   Rhea 25248; KEGG R01736; MetaNetX MNXR100353

17. D-Lactate dehydrogenase irreversible, EC 1.1.2.4, 1.1.2.5
   2 Ferricytochrome c + D-lactate → 2 Ferrocytochrome C + 2 H+ + Pyruvate  (cytosol)
   Genes: HMPREF1071_RS17800
   MetaNetX MNXR68632

18. D-lactate dehydrogenase, EC 1.1.2.4
   D-lactate + Ubiquinone-8 → Pyruvate + Ubiquinol-8  (cytosol)
   Genes: HMPREF1071_RS17800
   MetaNetX MNXR69308

19. phosphoenolpyruvate carboxylase, EC 4.1.1.31
   CO2 + H2O + Phosphoenolpyruvate → H+ + Oxaloacetate + phosphate  (cytosol)
   Genes: HMPREF1071_RS15585